Methanogenesis from dimethylamine in Methanosarcina spelaei

Class: One-carbon metabolism. Proteins placed by automatic annotation (unreviewed entries).

Member: [dimethylamine--corrinoid protein] Co-methyltransferase (EC 2.1.1.249). Genes: ASJ81_20635 (A0A2A2HSQ8), ASJ81_20640 (A0A2A2HSU7)
  Co(I)-[dimethylamine-specific corrinoid protein] + dimethylamine + H(+) = methyl-Co(III)-[dimethylamine-specific corrinoid protein] + methylamine [RHEA:41175]
